Organism: Rattus norvegicus (translated from human by orthology)
Modification: phosphorylation
Evidence: text mining, prediction, high-throughput screens or automatic expansion of pathway diagrams; not curated as such by hand; the effect may be indirect

Proteins and sites reported downstream:
1. Arhgef2: Ser151 [Sparser; PMID 29089450]
2. Chgb: Ser299 [PhosphoNetworks]
3. Gsk3b: Ser9 [REACH, Sparser; PMID 20592207, 25069613]
4. Hdlbp: Ser31 [PhosphoNetworks]
5. Mapt: Ser573 [REACH; PMID 27768972]
6. Smad4: Thr277 [RLIMS-P; PMID 20974850]
7. Snrk: Ser569 [PhosphoNetworks]
8. [this protein]: Ser404 [BEL-Large-Corpus; PMID 19029933]
9. Tbc1d1: Ser231 [REACH; PMID 23349504]

Upstream protein: Stk11
Protein name: Serine/threonine-protein kinase STK11